# Protein biosynthesis > ribosome biogenesis > large ribosomal subunit (LSU) > LSU processome > pre-60S ribosomal subunit nuclear assembly > assembly factor (NOP4)

Organism: Panicum hallii
Source: MapMan bin assignment (PLAZA 5.0)

Genes assigned to this bin (1):
- Pahal.9G047500

Identifier: 17.1.2.2.1.2
Parent bin: Protein biosynthesis > ribosome biogenesis > large ribosomal subunit (LSU) > LSU processome > pre-60S ribosomal subunit nuclear assembly
